Organism: Ureibacillus thermosphaericus. Proteins placed by automatic annotation (unreviewed entries).

Sub-pathway: L-valine from pyruvate
Step 1 of 4: acetolactate synthase (EC 2.2.1.6). Genes: HNR36_000979 (A0A840PRG6), HNR36_000980 (A0A840PTR9)
  2 pyruvate + H(+) = (2S)-2-acetolactate + CO2 [RHEA:25249]
Step 2 of 4: ketol-acid reductoisomerase (NADP(+)) (EC 1.1.1.86); ketol-acid reductoisomerase [NAD(P)(+)] (EC 1.1.1.383). Genes: ilvC (HNR36_000981, A0A840PJK9)
  (2R)-2,3-dihydroxy-3-methylbutanoate + NADP(+) = (2S)-2-acetolactate + NADPH + H(+) [RHEA:22068]
  (2R,3R)-2,3-dihydroxy-3-methylpentanoate + NADP(+) = (S)-2-ethyl-2-hydroxy-3-oxobutanoate + NADPH + H(+) [RHEA:13493]
Step 3 of 4: dihydroxy-acid dehydratase (EC 4.2.1.9). Genes: ilvD (HNR36_000978, A0A840PV35)
  (2R,3R)-2,3-dihydroxy-3-methylpentanoate = (S)-3-methyl-2-oxopentanoate + H2O [RHEA:27694]
  (2R)-2,3-dihydroxy-3-methylbutanoate = 3-methyl-2-oxobutanoate + H2O [RHEA:24809]
Step 4 of 4: branched-chain-amino-acid transaminase (EC 2.6.1.42). Genes: HNR36_000309 (A0A840PQ08)
  L-leucine + 2-oxoglutarate = 4-methyl-2-oxopentanoate + L-glutamate [RHEA:18321]
  L-valine + 2-oxoglutarate = 3-methyl-2-oxobutanoate + L-glutamate [RHEA:24813]
  L-isoleucine + 2-oxoglutarate = (S)-3-methyl-2-oxopentanoate + L-glutamate [RHEA:24801]

Pathway: L-valine biosynthesis (amino-acid biosynthesis) in Ureibacillus thermosphaericus.
